L-lysine biosynthesis via DAP pathway in Caryophanon latum

Class: Amino-acid biosynthesis. Proteins placed by automatic annotation (unreviewed entries).

Sub-pathway: (S)-tetrahydrodipicolinate from L-aspartate
Step 1 of 4: aspartate kinase (EC 2.7.2.4). Genes: A6K76_11455 (A0A1C0YTI3), A6K76_00880 (A0A1C0Z0Z0)
  L-aspartate + ATP = 4-phospho-L-aspartate + ADP [RHEA:23776]
Step 2 of 4: aspartate-semialdehyde dehydrogenase (EC 1.2.1.11). Genes: asd (A6K76_06935, A0A1C0YYZ5)
  L-aspartate 4-semialdehyde + phosphate + NADP(+) = 4-phospho-L-aspartate + NADPH + H(+) [RHEA:24284]
Step 3 of 4: 4-hydroxy-tetrahydrodipicolinate synthase (EC 4.3.3.7). Genes: dapA (A6K76_06940, A0A1C0YZ36)
  L-aspartate 4-semialdehyde + pyruvate = (2S,4S)-4-hydroxy-2,3,4,5-tetrahydrodipicolinate + H2O + H(+) [RHEA:34171]
Step 4 of 4: 4-hydroxy-tetrahydrodipicolinate reductase (EC 1.17.1.8). Genes: dapB (A6K76_12410, A0A1C0YQM1)
  (S)-2,3,4,5-tetrahydrodipicolinate + NAD(+) + H2O = (2S,4S)-4-hydroxy-2,3,4,5-tetrahydrodipicolinate + NADH + H(+) [RHEA:35323]
  (S)-2,3,4,5-tetrahydrodipicolinate + NADP(+) + H2O = (2S,4S)-4-hydroxy-2,3,4,5-tetrahydrodipicolinate + NADPH + H(+) [RHEA:35331]

Sub-pathway: DL-2,6-diaminopimelate from (S)-tetrahydrodipicolinate
Step 1 of 1: diaminopimelate dehydrogenase (EC 1.4.1.16). Genes: A6K76_01350 (A0A1C0YU74)
  meso-2,6-diaminopimelate + NADP(+) + H2O = (S)-2-amino-6-oxoheptanedioate + NH4(+) + NADPH + H(+) [RHEA:13561]

Sub-pathway: LL-2,6-diaminopimelate from (S)-tetrahydrodipicolinate (acetylase route)
Step 1 of 3: tetrahydrodipicolinate N-acetyltransferase (EC 2.3.1.89). Genes: dapH (A6K76_04955, A0A1C0Z2N2)
  (S)-2,3,4,5-tetrahydrodipicolinate + acetyl-CoA + H2O = L-2-acetamido-6-oxoheptanedioate + CoA [RHEA:13085]

Sub-pathway: DL-2,6-diaminopimelate from LL-2,6-diaminopimelate
Step 1 of 1: diaminopimelate epimerase (EC 5.1.1.7). Genes: dapF (A6K76_07140, A0A1C0YYY5)
  (2S,6S)-2,6-diaminopimelate = meso-2,6-diaminopimelate [RHEA:15393]

Sub-pathway: L-lysine from DL-2,6-diaminopimelate
Step 1 of 1: diaminopimelate decarboxylase (EC 4.1.1.20). Genes: lysA (A6K76_07220, A0A1C0YZ86)
  meso-2,6-diaminopimelate + H(+) = L-lysine + CO2 [RHEA:15101]
